Redox Metabolism in Kocuria flava HO 9041
Subsystem of EMBL GEMs Kocuria flava HO 9041, a genome-scale metabolic model of Kocuria flava HO 9041. It holds 5 reactions and 6 genes.
The model file names no subsystems; reactions are grouped by the subsystem or pathway that their identifiers have in BiGG, VMH, KEGG or MetaCyc, so a group may be only a fragment of its pathway.

- Formaldehyde + H2O + NAD+ => Formate + 2 H+ + NADH in the cytosol. Aldehyde dehydrogenase  formaldehyde  NAD (EC 1.2.1.46), encoded by WP_058857451.1 or WP_058857689.1 or WP_058857816.1 or WP_058859612.1.
- Mycothiol (reduced) + Bimane => 2 H+ + Bimane conjugated mycothiol (mtb) in the cytosol. BMNMSHS, no gene assigned.
- ATP + L-Cysteine + 1D-myo-inositol 2-deoxy-D-glucopyranoside => AMP + 2 H+ + Diphosphate + Cys-1D-myo-inositol 2-deoxy-D-glucopyranoside in the cytosol. Cys-1D-myo-inositol 2-deoxy-D-glucopyranoside synthase, encoded by WP_058858844.1.
- NADP+ + 2 Mycothiol (reduced) <=> H+ + NADPH + Mycothiol (oxidized - dimer) in the cytosol. MYCTR, encoded by WP_058858551.1.
- Oxidized glutathione + 2 Mycothiol (reduced) <=> 2 Reduced glutathione + Mycothiol (oxidized - dimer) in the cytosol. MYCTR2, encoded by WP_058858551.1.